1,6-anhydro-N-acetylmuramate degradation in Tropicimonas sediminicola

Class: Amino-sugar metabolism. Proteins placed by automatic annotation (unreviewed entries).

Member: anhydro-N-acetylmuramic acid kinase (EC 2.7.1.170). Genes: anmK (SAMN05421757_103343, A0A239HC78)
  1,6-anhydro-N-acetyl-beta-muramate + ATP + H2O = N-acetyl-D-muramate 6-phosphate + ADP + H(+) [RHEA:24952]
